1,4-dihydroxy-2-naphthoate biosynthesis in Marinobacter fuscus

Class: Quinol/quinone metabolism. Proteins placed by automatic annotation (unreviewed entries).

Sub-pathway: 1,4-dihydroxy-2-naphthoate from chorismate
Step 6 of 7: 1,4-dihydroxy-2-naphthoyl-CoA synthase (EC 4.1.3.36). Genes: badI (C7H09_01050, A0A2T1KVM3)
  2-succinylbenzoyl-CoA + H(+) = 1,4-dihydroxy-2-naphthoyl-CoA + H2O [RHEA:26562]
